One subsystem of EMBL GEMs Rhodococcus kunmingensis DSM 45001, a genome-scale metabolic model of Rhodococcus kunmingensis DSM 45001: 7 reactions and 5 genes.
The model file names no subsystems; reactions are grouped by the subsystem or pathway that their identifiers have in BiGG, VMH, KEGG or MetaCyc, so a group may be only a fragment of its pathway.

reaction | equation | compartment | EC | gene rule | PMID
Acyl Carrier Protein Synthase | CoA + H2O -> 2 H+ + Pantetheine 4'-phosphate + Adenosine 3',5'-bisphosphate | cytosol | 3.6.1.- | WP_068270557.1 | -
Hydroxymethylpyrimidine kinase (CTP) | 4-Amino-5-hydroxymethyl-2-methylpyrimidine + CTP -> 4-Amino-2-methyl-5-phosphomethylpyrimidine + CDP + H+ | cytosol | - | WP_068278632.1 | -
Hydroxymethylpyrimidine kinase (UTP) | 4-Amino-5-hydroxymethyl-2-methylpyrimidine + UTP -> 4-Amino-2-methyl-5-phosphomethylpyrimidine + H+ + UDP | cytosol | - | WP_068278632.1 | -
Hydroxymethylpyrimidine kinase (GTP) | 4-Amino-5-hydroxymethyl-2-methylpyrimidine + GTP -> 4-Amino-2-methyl-5-phosphomethylpyrimidine + GDP + H+ | cytosol | - | WP_068278632.1 | -
2C-methyl-D-erythritol 2,4 cyclodiphosphate dehydratase | 2-C-methyl-D-erythritol 2,4-cyclodiphosphate + H+ + Ferredoxin (reduced form 4:2) -> 1-hydroxy-2-methyl-2-(E)-butenyl 4-diphosphate + H2O + Ferredoxin (oxidized form 4:2) | cytosol | - | WP_068277039.1 | -
Phosphopantothenate-cysteine ligase | D-4'-Phosphopantothenate + CTP + L-Cysteine -> N-((R)-4-Phosphopantothenoyl)-L-cysteine + CDP + H+ + Phosphate | cytosol | 6.3.2.5 | WP_068279154.1 | -
Protoporphyrinogen oxidase (anaerobic, FAD) | 3 FAD + Protoporphyrinogen IX -> 3 FADH2 + Protoporphyrin | cytosol | - | WP_068269697.1 | -

Subsystem: Vitamins and Cofactor Biosynthesis